Pathway: ABC transporters - Streptococcus pyogenes MGAS5005 (serotype M1)
KEGG pathway spz02010
Organism: Streptococcus pyogenes MGAS5005 (serotype M1) (Prokaryotes > Bacteria > Bacilli > Streptococcus)
The steps and any description are KEGG's general ones. This genome's genes are matched to them by orthology.
Class: Environmental Information Processing > Membrane transport

Interactions and regulation (reference wiring, genes placed by orthology):
* Orthophosphate is linked to the complex of pstB/pstB2 + pstA + pstC + pstS (relation type not given).
* L-Glutamine is linked to the complex of glnQ.2 + glnH (relation type not given).
* Spermidine/Putrescine is linked to the complex of potA + potB + potC + M5005_Spy0829 [potD] (relation type not given).
* Fe3+ is linked to M5005_Spy0786 [afuA] (relation type not given).
* L-Cystine is linked to the complex of M5005_Spy1362 [tcyC] + M5005_Spy0707 [tcyB]/M5005_Spy1363 [tcyB] + M5005_Spy0270 [tcyA]/M5005_Spy0706 [tcyA] (relation type not given).
* L-Arginine/L-Lysine/L-Histidine is linked to the complex of M5005_Spy0596 [artP] + artQ + artP (relation type not given).
* Maltose/Maltodextrin is linked to msmK (relation type not given).
* Betaine/Choline/L-Proline is linked to the complex of opuAA + opuABC (relation type not given).
* Betaine/Choline/L-Proline is linked to the complex of proV + M5005_Spy0856 [opuC] (relation type not given).
* Galactose oligosaccharide/Cyclomaltodextrin/Maltodextrin is linked to the complex of msmK + malG/malD + malF/malC + malE/malX (relation type not given).
* L-Lysine is linked to the complex of M5005_Spy0235 [lysY] + M5005_Spy0236 [lysX1] (relation type not given).
* Melibiose/Raffinose/Isomaltotriose is linked to msmK (relation type not given).
* Mannitol/D-Sorbitol is linked to msmK (relation type not given).
* D-Methionine is linked to the complex of M5005_Spy0272 [metN] + M5005_Spy0273 [metI] + M5005_Spy0271 [metQ] (relation type not given).
* Sucrose/Maltose/alpha,alpha-Trehalose is linked to msmK (relation type not given).
* Aldotetraouronic acid is linked to the complex of M5005_Spy1309 [lplC] + M5005_Spy1310 [lplB] + M5005_Spy1308 [lplA] (relation type not given).
* Oligopeptide is linked to the complex of oppF + oppD + oppC + oppB + oppA (relation type not given).
* Cellobiose is linked to msmK (relation type not given).
* alpha-1,5-L-Arabinobiose/alpha-1,5-L-Arabinotriose/alpha-1,5-L-Arabinotetraose is linked to msmK (relation type not given).
* Chitobiose is linked to msmK (relation type not given).
* D-Glucose/D-Mannose is linked to msmK (relation type not given).
* Adenosine/Inosine/Uridine is linked to the complex of M5005_Spy0137 [bmpA]/M5005_Spy0942 [bmpA] + M5005_Spy0939 [nupC] + M5005_Spy0941 [nupA] + M5005_Spy0940 [nupB] (relation type not given).
* Zinc cation is linked to the complex of adcC + adcB + lmb/M5005_Spy0543 [znuA] (relation type not given).
* Fe2+/Fe3+/Copper is linked to the complex of mtsB + mtsC + mtsA (relation type not given).
* Biotin is linked to M5005_Spy0177 [bioY] (relation type not given).
* Biotin is linked to the complex of cbiQ/M5005_Spy1522 [ecfT] + cbiO1 + M5005_Spy0177 [bioY] + cbiO2 (relation type not given).

Genes:
* M5005_Spy0786: iron(III)-binding protein [K02012]
* M5005_Spy0829: spermidine/putrescine-binding protein [K11069]
* potC (M5005_Spy0828): spermidine/putrescine transport system permease protein [K11070]
* potB (M5005_Spy0827): spermidine/putrescine transport system permease protein [K11071]
* potA (M5005_Spy0826): spermidine/putrescine transport system ATP-binding protein [K11072; EC 7.6.2.11]
* opuABC (M5005_Spy0158): glycine betaine-binding protein/glycine betaine transport system permease protein [K02001, K02002]
* opuAA (M5005_Spy0157): glycine betaine transport ATP-binding protein [K02000; EC 7.6.2.9]
* M5005_Spy0856: glycine betaine transport system permease protein [K05845]
* proV (M5005_Spy0855): glycine betaine transport ATP-binding protein [K05847; EC 7.6.2.9]
* msmK (M5005_Spy1682): multiple sugar transport ATP-binding protein [K10112; EC 7.5.2.-]
* malE (M5005_Spy1058): maltose/maltodextrin-binding protein [K15770]
* malX (M5005_Spy1067): maltose/maltodextrin-binding protein [K15770]
* malF (M5005_Spy1059): maltose transport system permease protein [K15771]
* malC (M5005_Spy1064): maltose transport system permease protein [K15771]
* malG (M5005_Spy1060): maltose transport system permease protein [K15772]
* malD (M5005_Spy1063): maltodextrin transport system permease protein [K15772]
* M5005_Spy1308: sugar-binding protein [K17318]
* M5005_Spy1310: sugar transport system permease protein [K17319]
* M5005_Spy1309: sugar transport system permease protein [K17320]
* M5005_Spy0137: nucleoside-binding protein [K07335]
* M5005_Spy0942: nucleoside-binding protein [K07335]
* M5005_Spy0940: nucleoside transport system permease protein [K23535]
* M5005_Spy0939: nucleoside transport system permease protein [K23536]
* M5005_Spy0941: nucleoside transport ATP-binding protein [K23537]
* pstS (M5005_Spy0955): phosphate-binding protein [K02040]
* pstC (M5005_Spy0954): phosphate transport system permease protein [K02037]
* pstA (M5005_Spy0953): phosphate transport system permease protein [K02038]
* pstB (M5005_Spy0951): phosphate transport ATP-binding protein [K02036; EC 7.3.2.1]
* pstB2 (M5005_Spy0952): phosphate transport ATP-binding protein [K02036; EC 7.3.2.1]
* glnH (M5005_Spy1076): transporter [K10036, K10037]
* glnQ.2 (M5005_Spy1077): glutamine transport ATP-binding protein [K10038; EC 7.4.2.1]
* M5005_Spy0270: ABC transporter substrate-binding protein [K02424]
* M5005_Spy0706: cystine-binding protein [K02424]
* M5005_Spy0707: cystine transport system permease protein [K10009]
* M5005_Spy1363: amino acid ABC transporter permease protein [K10009]
* M5005_Spy1362: transporter [K10010; EC 7.4.2.1]
* M5005_Spy0596: arginine-binding protein [K23059]
* artQ (M5005_Spy1238): arginine transport system permease protein [K17077]
* artP (M5005_Spy1237): arginine transport ATP-binding protein [K23060; EC 7.4.2.1]
* M5005_Spy0236: ABC transporter amino acid-binding protein/amino acid ABC transporter permease protein [K17073]
* M5005_Spy0235: amino acid transport ATP-binding protein [K17076]
* M5005_Spy0271: ABC transporter substrate-binding protein [K02073]
* M5005_Spy0273: ABC transporter permease protein [K02072]
* M5005_Spy0272: ABC transporter ATP-binding protein [K02071]
* oppA (M5005_Spy0249): oligopeptide-binding protein [K15580]
* oppB (M5005_Spy0250): oligopeptide transport system permease protein [K15581]
* oppC (M5005_Spy0251): oligopeptide transport system permease protein [K15582]
* oppD (M5005_Spy0252): oligopeptide transport ATP-binding protein [K15583]
* oppF (M5005_Spy0253): oligopeptide transport ATP-binding protein [K10823]
* M5005_Spy0543: high-affinity zinc uptake system protein znuA precursor [K09815]
* lmb (M5005_Spy1711): laminin binding protein [K09815]
* adcB (M5005_Spy0079): high-affinity zinc uptake system membrane protein [K09816]
* adcC (M5005_Spy0078): high-affinity zinc uptake system ATP-binding protein [K09817; EC 7.2.2.20]
* mtsA (M5005_Spy0368): manganese-binding protein [K11704]
* mtsC (M5005_Spy0370): manganese transport system membrane protein [K11705]
* mtsB (M5005_Spy0369): manganese transport system ATP-binding protein [K11706]
* M5005_Spy0177: bioY protein [K03523]
* M5005_Spy1522: cobalt transport protein cbiQ [K16785]
* cbiQ (M5005_Spy1844): cobalt transport protein [K16785]
* cbiO1 (M5005_Spy1846): cobalt transport ATP-binding protein [K16786; EC 7.-.-.-]
* cbiO2 (M5005_Spy1845): cobalt transport ATP-binding protein [K16787; EC 7.-.-.-]
* srtE (M5005_Spy0809): lantibiotic transport permease protein [K20491]
* srtG (M5005_Spy0810): lantibiotic transport permease protein [K20492]
* srtF (M5005_Spy0808): lantibiotic transport ATP-binding protein [K20490]
* ftsX (M5005_Spy0532): cell division protein [K09811]
* ftsE (M5005_Spy0531): cell division ATP-binding protein [K09812]
* M5005_Spy0196: multidrug resistance ABC transporter ATP-binding and permease protein [K18891]
* M5005_Spy0197: multidrug resistance ABC transporter ATP-binding and permease protein [K18892]
* M5005_Spy0870: multidrug resistance ABC transporter ATP-binding and permease protein [K18887]
* M5005_Spy0871: multidrug resistance ABC transporter ATP-binding and permease protein [K18888]
